# Starch and sucrose metabolism - Endosymbiont of unidentified scaly snail isolate Monju
KEGG pathway enm00500
Organism: Endosymbiont of unidentified scaly snail isolate Monju (Prokaryotes > Bacteria > other Gammaproteobacteria > unclassified Gammaproteobacteria)
Derived from the reference map by orthology, which does not show that the pathway is active here.
Class: Metabolism > Carbohydrate metabolism

Glycogen biosynthesis, glucose-1P => glycogen/starch (module M00854, complete in this genome):
1. D-Glucose 1-phosphate => UDP-glucose. UTP + D-Glucose 1-phosphate <=> Diphosphate + UDP-glucose (R00289, EC 2.7.7.9). Catalysed by UTP--glucose-1-phosphate uridylyltransferase: galU (EBS_1644).
2. UDP-glucose => Amylose. UDP-glucose + Amylose <=> UDP + Amylose (R00292, EC 2.4.1.11). Catalysed by glycogen synthase: EBS_2097.
3. From the substrate of step 1: D-Glucose 1-phosphate => ADP-glucose. ATP + D-Glucose 1-phosphate <=> Diphosphate + ADP-glucose (R00948, EC 2.7.7.27). Catalysed by glucose-1-phosphate adenylyltransferase: glgC (EBS_2231).
4. ADP-glucose => Amylose. ADP-glucose + Amylose <=> ADP + Amylose (R02421, EC 2.4.1.21). Catalysed by starch synthase: glgA (EBS_2235).
5. Amylose <=> Starch (R02110, EC 2.4.1.18). Catalysed by 1,4-alpha-glucan branching enzyme: glgB (EBS_2234).

Glycogen degradation, glycogen => glucose-6P (module M00855, partly present):
1. Starch => D-Glucose 1-phosphate. Starch + Orthophosphate <=> Amylose + D-Glucose 1-phosphate (R02111, EC 2.4.1.1). Catalysed by glycogen phosphorylase: glgP (EBS_2236); 4-alpha-glucanotransferase: malQ (EBS_2233).
2. D-Glucose 1-phosphate <=> D-Glucose 6-phosphate (R08639, EC 5.4.2.2). Catalysed by phosphoglucomutase: EBS_1464; phosphomannomutase / phosphoglucomutase: EBS_0293.

Further reactions:
  D-Glucose => D-Glucose 6-phosphate. ATP + D-Glucose <=> ADP + D-Glucose 6-phosphate (R00299, EC 2.7.1.2). Catalysed by glucokinase: glk (EBS_2230).
  D-Glucose 6-phosphate <=> D-Fructose 6-phosphate (R00771, EC 5.3.1.9). Catalysed by glucose-6-phosphate isomerase: pgi (EBS_1602).
  Maltose => D-Glucose + Amylose. Amylose + n D-Glucose <=> n Maltose (R05196, EC 2.4.1.25). Catalysed by 4-alpha-glucanotransferase: malQ.
  D-Fructose => D-Fructose 6-phosphate. ATP + D-Fructose <=> ADP + D-Fructose 6-phosphate (R00760, EC 2.7.1.4). Catalysed by fructokinase: scrK (EBS_0864).

Modules complete in this genome:
  Glycogen biosynthesis, glucose-1P => glycogen/starch (M00854)
